A KEGG organism pathway
Organism: Vagococcus zengguangii (Prokaryotes > Bacteria > Bacilli > Vagococcus)
The steps and any description are KEGG's general ones. This genome's genes are matched to them by orthology.
Only part of this genome's gene assignments is listed here.

## Reactions
- 3-Vinylcatechol => 2-Hydroxy-6-oxoocta-2,4,7-trienoate. 3-Vinylcatechol + Oxygen <=> 2-Hydroxy-6-oxoocta-2,4,7-trienoate (R05404, EC 1.13.11.2). Catalysed by catechol 2,3-dioxygenase: FA707_07715.

The pathway described above: Styrene degradation - Vagococcus zengguangii
KEGG pathway vao00643
Class: Metabolism > Xenobiotics biodegradation and metabolism
